Dimethylallyl diphosphate biosynthesis in Cavia porcellus

Class: Isoprenoid biosynthesis. Proteins placed by automatic annotation (unreviewed entries).

Sub-pathway: dimethylallyl diphosphate from isopentenyl diphosphate
Step 1 of 1: isopentenyl-diphosphate Delta-isomerase (EC 5.3.3.2). Genes: Idi1 (A0A286XEG6)
  isopentenyl diphosphate = dimethylallyl diphosphate [RHEA:23284]
